Metabolic network rhea_XANOR of Xanthomonas oryzae pv. oryzae (strain KACC10331 / KXO85): one group of reactions.

- XTP/dITP diphosphatase: diphosphate + dIMP + H(+) <=> dITP + H2O [generic compartment 1]. Genes: XOO1141
- UDP-2,3-diacylglucosamine diphosphatase: UMP + 2 H(+) + 2-N,3-O-bis[(3R)-3-hydroxytetradecanoyl]-alpha-D-glucosaminyl 1-phosphate <=> UDP-2-N,3-O-bis[(3R)-3-hydroxytetradecanoyl]-alpha-D-glucosamine + H2O [generic compartment 1]. Genes: XOO3672
- ADP + H(+) + phosphate <=> ATP + H2O [generic compartment 1]. Genes: XOO4301 or XOO1663
- acylphosphatase: an acyl phosphate + H2O <=> a carboxylate + phosphate [generic compartment 1]. Genes: XOO3613
- elongation factor 4: GDP + H(+) + phosphate <=> GTP + H2O [generic compartment 1]. Genes: XOO1852
- XTP/dITP diphosphatase: XTP + H2O <=> XMP + diphosphate + H(+) [generic compartment 1]. Genes: XOO1141
- nucleotide diphosphatase: UTP + H2O <=> diphosphate + UMP + H(+) [generic compartment 1]. Genes: XOO3316
- XTP/dITP diphosphatase: IMP + diphosphate + H(+) <=> ITP + H2O [generic compartment 1]. Genes: XOO1141
- bis(5'-nucleosyl)-tetraphosphatase (symmetrical): P(1),P(4)-bis(5'-adenosyl) tetraphosphate + H2O <=> 2 ADP + 2 H(+) [generic compartment 1]. Genes: XOO3750
- undecaprenyl-diphosphate phosphatase: di-trans,octa-cis-undecaprenyl diphosphate + H2O <=> di-trans,octa-cis-undecaprenyl phosphate + H(+) + phosphate [generic compartment 1]. Genes: XOO4489
- nucleotide diphosphatase: diphosphate + H(+) + dTMP <=> dTTP + H2O [generic compartment 1]. Genes: XOO3316
- dUTP diphosphatase: diphosphate + H(+) + dUMP <=> dUTP + H2O [generic compartment 1]. Genes: XOO0497

Group: Hydrolases: acting on acid anhydrides (EC 3.6)
